# Cell cycle organisation > DNA replication > telomere replication > telomere integrity maintenance complex > component TEN1

Organism: Tarenaya hassleriana
Source: MapMan bin assignment (PLAZA 5.0)

Genes assigned to this bin (1):
- THA.LOC104805904

Identifier: 13.2.5.2.2
Parent bin: Cell cycle organisation > DNA replication > telomere replication > telomere integrity maintenance complex
